Selenocysteinyl-tRNA(Sec) biosynthesis in Micromonospora pisi

Class: Aminoacyl-tRNA biosynthesis. Proteins placed by automatic annotation (unreviewed entries).

Sub-pathway: L-seryl-tRNA(Sec) from L-serine and tRNA(Sec)
Step 1 of 1: serine--tRNA ligase (EC 6.1.1.11). Genes: serS (BDK92_3697, A0A495JKA5)
  tRNA(Sec) + L-serine + ATP = L-seryl-tRNA(Sec) + AMP + diphosphate + H(+) [RHEA:42580]
  tRNA(Ser) + L-serine + ATP = L-seryl-tRNA(Ser) + AMP + diphosphate + H(+) [RHEA:12292]
